MapMan bin: Phytohormones > auxin > synthesis
Species: Arabidopsis thaliana
Database: MapMan bin assignment (Mercator4 X4, Ensembl Plants 39)
Identifier: 11.2.1
Parent bin: Phytohormones > auxin
Child terms with annotated genes: Phytohormones > auxin > synthesis > indole-3-pyruvic acid (IPyA) pathway (14); Phytohormones > auxin > synthesis > indole-3-acetamide (IAM) pathway (1)

Phytohormones > auxin > synthesis > indole-3-pyruvic acid (IPyA) pathway (14):
YUC5 YUC4 YUC2 TAR1 TAR2 YUC9 YUC6 YUC1 AT1G34040 YUC11 AT1G34060 YUC10 TAA1 YUC7

Phytohormones > auxin > synthesis > indole-3-acetamide (IAM) pathway (1):
AMI1
